Organism: Clostridium cylindrosporum DSM 605. Proteins placed by automatic annotation (unreviewed entries).

Sub-pathway: 5-amino-1-(5-phospho-D-ribosyl)imidazole-4-carboxamide from 5-amino-1-(5-phospho-D-ribosyl)imidazole-4-carboxylate
Step 2 of 2: adenylosuccinate lyase (EC 4.3.2.2). Genes: purB (CLCY_7c00890, A0A0J8DB34)
  N(6)-(1,2-dicarboxyethyl)-AMP = fumarate + AMP [RHEA:16853]
  (2S)-2-[5-amino-1-(5-phospho-beta-D-ribosyl)imidazole-4-carboxamido]succinate = 5-amino-1-(5-phospho-beta-D-ribosyl)imidazole-4-carboxamide + fumarate [RHEA:23920]

Sub-pathway: IMP from 5-formamido-1-(5-phospho-D-ribosyl)imidazole-4-carboxamide
Step 1 of 1: IMP cyclohydrolase (EC 3.5.4.10); phosphoribosylaminoimidazolecarboxamide formyltransferase (EC 2.1.2.3). Genes: purH (CLCY_9c00270, A0A0J8G4J9)
  IMP + H2O = 5-formamido-1-(5-phospho-D-ribosyl)imidazole-4-carboxamide [RHEA:18445]
  (6R)-10-formyltetrahydrofolate + 5-amino-1-(5-phospho-beta-D-ribosyl)imidazole-4-carboxamide = 5-formamido-1-(5-phospho-D-ribosyl)imidazole-4-carboxamide + (6S)-5,6,7,8-tetrahydrofolate [RHEA:22192]

Pathway: IMP biosynthesis via de novo pathway (purine metabolism) in Clostridium cylindrosporum DSM 605.
